Folate biosynthesis in Lentilactobacillus kefiri
Subsystem of Lactobacillus kefiri strain KR (Tjmoutinho/Lactobacillus), a genome-scale metabolic model of Lentilactobacillus kefiri. It holds 8 reactions and 5 genes.
The model file names no subsystems; reactions are grouped by the subsystem or pathway that their identifiers have in BiGG, VMH, KEGG or MetaCyc, so a group may be only a fragment of its pathway.

1. 2-amino-4-hydroxy-6-hydroxymethyl-7,8-dihydropteridine-diphosphate:4-aminobenzoate 2-amino-4-hydroxydihydropteridine-6-methenyltransferase, EC 2.5.1.15
   ABEE + 2-Amino-4-hydroxy-6-hydroxymethyl-7-8-dihydropteridinediphosphate → PPi + H+ + Dihydropteroate  (cytosol)
   Genes: 33962_._3_._peg_._707 or 33962_._3_._peg_._294

2. 2-amino-4-hydroxy-6-hydroxymethyl-7,8-dihydropteridine:4-aminobenzoate 2-amino-4-hydroxydihydropteridine-6-methenyltransferase, EC 2.5.1.15
   ABEE + 6-hydroxymethyl dihydropterin ⇌ H2O + Dihydropteroate  (cytosol)
   Genes: 33962_._3_._peg_._707 or 33962_._3_._peg_._294

3. 7,8-dihydropteroate:L-glutamate ligase (ADP-forming), EC 6.3.2.12, 6.3.2.17
   ATP + L-Glutamate + Dihydropteroate → ADP + Phosphate + H+ + Dihydrofolate  (cytosol)
   Genes: (33962_._3_._peg_._706 or 33962_._3_._peg_._952) and (33962_._3_._peg_._706 or 33962_._3_._peg_._952)

4. GTP 8,9-hydrolase, EC 3.5.4.16
   H2O + GTP → Formamidopyrimidine nucleoside triphosphate  (cytosol)
   Genes: 33962_._3_._peg_._705

5. formamidopyrimidine nucleoside triphosphate amidohydrolase, EC 3.5.4.16
   H2O + Formamidopyrimidine nucleoside triphosphate ⇌ Formate + H+ + 2,5-Diaminopyrimidine nucleoside triphosphate  (cytosol)
   Genes: 33962_._3_._peg_._705

6. 2,5-Diaminopyrimidine nucleoside triphosphate mutase, EC 3.5.4.16
   2,5-Diaminopyrimidine nucleoside triphosphate ⇌ 2,5-Diamino-6-(5'-triphosphoryl-3',4'-trihydroxy-2'-oxopentyl)- amino-4-oxopyrimidine  (cytosol)
   Genes: 33962_._3_._peg_._705

7. 2-Amino-4-hydroxy-6-(erythro-1,2,3-trihydroxypropyl) dihydropteridine triphosphate hydrolase, EC 3.5.4.16
   2,5-Diamino-6-(5'-triphosphoryl-3',4'-trihydroxy-2'-oxopentyl)- amino-4-oxopyrimidine → H2O + 7,8-Dihydroneopterin 3'-triphosphate  (cytosol)
   Genes: 33962_._3_._peg_._705

8. Tetrahydrofolate:L-glutamate gamma-ligase (ADP-forming), EC 6.3.2.17
   ATP + L-Glutamate + Tetrahydrofolate → ADP + Phosphate + H+ + THF-L-glutamate  (cytosol)
   Genes: (33962_._3_._peg_._706 or 33962_._3_._peg_._952) and (33962_._3_._peg_._706 or 33962_._3_._peg_._952)